A KEGG organism pathway
Organism: Pseudochaenichthys georgianus (South Georgia icefish) (Eukaryotes > Animals > Fishes > other Teleostei)
The steps and any description are KEGG's general ones. This genome's genes are matched to them by orthology.

## Reactions
* (1R,2S)-Naphthalene 1,2-oxide => (1R)-Hydroxy-(2R)-glutathionyl-1,2-dihydronaphthalene. (1R,2S)-Naphthalene 1,2-oxide + Glutathione <=> (1R)-Hydroxy-(2R)-glutathionyl-1,2-dihydronaphthalene (R07002, EC 2.5.1.18). Catalysed by glutathione S-transferase: 117439153, gstt2 (117441026), gstt1b (117442779), gstm.1 (117450004), 117452194, gstt1a (117452715), 117455323, 117455385, gsta.1 (117459491), 117460191, mgst3a (117462387), mgst3b (117467741); glutathione S-transferase kappa 1: 117460910, 117461037.
* (1R,2S)-Naphthalene 1,2-oxide => 1,2-Dihydronaphthalene-1,2-diol. (1R,2S)-Naphthalene 1,2-oxide + H2O <=> 1,2-Dihydronaphthalene-1,2-diol (R07013, EC 3.3.2.9). Catalysed by microsomal epoxide hydrolase: ephx1 (117439870), ephx5 (117459885).
* (1S,2R)-Naphthalene 1,2-oxide => (1R)-Glutathionyl-(2R)-hydroxy-1,2-dihydronaphthalene. (1S,2R)-Naphthalene 1,2-oxide + Glutathione <=> (1R)-Glutathionyl-(2R)-hydroxy-1,2-dihydronaphthalene (R07003, EC 2.5.1.18). Catalysed by glutathione S-transferase: 117439153, gstt2, gstt1b, gstm.1, 117452194, gstt1a, 117455323, 117455385, gsta.1, 117460191, mgst3a, mgst3b; glutathione S-transferase kappa 1: 117460910, 117461037.
* (1S,2R)-Naphthalene 1,2-oxide => (1S)-Hydroxy-(2S)-glutathionyl-1,2-dihydronaphthalene. (1S,2R)-Naphthalene 1,2-oxide + Glutathione <=> (1S)-Hydroxy-(2S)-glutathionyl-1,2-dihydronaphthalene (R07004, EC 2.5.1.18). Catalysed by glutathione S-transferase: 117439153, gstt2, gstt1b, gstm.1, 117452194, gstt1a, 117455323, 117455385, gsta.1, 117460191, mgst3a, mgst3b; glutathione S-transferase kappa 1: 117460910, 117461037.
* (1S,2R)-Naphthalene 1,2-oxide => 1,2-Dihydronaphthalene-1,2-diol. (1S,2R)-Naphthalene 1,2-oxide + H2O <=> 1,2-Dihydronaphthalene-1,2-diol (R07014, EC 3.3.2.9). Catalysed by microsomal epoxide hydrolase: ephx1, ephx5.
* 1-Nitronaphthalene-7,8-oxide => 1-Nitro-7-hydroxy-8-glutathionyl-7,8-dihydronaphthalene. 1-Nitronaphthalene-7,8-oxide + Glutathione <=> 1-Nitro-7-hydroxy-8-glutathionyl-7,8-dihydronaphthalene (R07023, EC 2.5.1.18). Catalysed by glutathione S-transferase: 117439153, gstt2, gstt1b, gstm.1, 117452194, gstt1a, 117455323, 117455385, gsta.1, 117460191, mgst3a, mgst3b; glutathione S-transferase kappa 1: 117460910, 117461037.
* 1-Nitronaphthalene-7,8-oxide => 1-Nitro-7-glutathionyl-8-hydroxy-7,8-dihydronaphthalene. 1-Nitronaphthalene-7,8-oxide + Glutathione <=> 1-Nitro-7-glutathionyl-8-hydroxy-7,8-dihydronaphthalene (R07024, EC 2.5.1.18). Catalysed by glutathione S-transferase: 117439153, gstt2, gstt1b, gstm.1, 117452194, gstt1a, 117455323, 117455385, gsta.1, 117460191, mgst3a, mgst3b; glutathione S-transferase kappa 1: 117460910, 117461037.
* 1-Nitronaphthalene-5,6-oxide => 1-Nitro-5-hydroxy-6-glutathionyl-5,6-dihydronaphthalene. 1-Nitronaphthalene-5,6-oxide + Glutathione <=> 1-Nitro-5-hydroxy-6-glutathionyl-5,6-dihydronaphthalene (R07025, EC 2.5.1.18). Catalysed by glutathione S-transferase: 117439153, gstt2, gstt1b, gstm.1, 117452194, gstt1a, 117455323, 117455385, gsta.1, 117460191, mgst3a, mgst3b; glutathione S-transferase kappa 1: 117460910, 117461037.
* 1-Nitronaphthalene-5,6-oxide => 1-Nitro-5-glutathionyl-6-hydroxy-5,6-dihydronaphthalene. 1-Nitronaphthalene-5,6-oxide + Glutathione <=> 1-Nitro-5-glutathionyl-6-hydroxy-5,6-dihydronaphthalene (R07026, EC 2.5.1.18). Catalysed by glutathione S-transferase: 117439153, gstt2, gstt1b, gstm.1, 117452194, gstt1a, 117455323, 117455385, gsta.1, 117460191, mgst3a, mgst3b; glutathione S-transferase kappa 1: 117460910, 117461037.
* 1-Nitronaphthalene-5,6-oxide => 1-Nitro-5,6-dihydroxy-dihydronaphthalene. 1-Nitronaphthalene-5,6-oxide + H2O <=> 1-Nitro-5,6-dihydroxy-dihydronaphthalene (R07027, EC 3.3.2.9). Catalysed by microsomal epoxide hydrolase: ephx1, ephx5.
* Bromobenzene-3,4-oxide => 3,4-Dihydro-3-hydroxy-4-S-glutathionyl bromobenzene. Bromobenzene-3,4-oxide + Glutathione <=> 3,4-Dihydro-3-hydroxy-4-S-glutathionyl bromobenzene (R07069, EC 2.5.1.18). Catalysed by glutathione S-transferase: 117439153, gstt2, gstt1b, gstm.1, 117452194, gstt1a, 117455323, 117455385, gsta.1, 117460191, mgst3a, mgst3b; glutathione S-transferase kappa 1: 117460910, 117461037.
* Bromobenzene-3,4-oxide => Bromobenzene-3,4-dihydrodiol. Bromobenzene-3,4-oxide + H2O <=> Bromobenzene-3,4-dihydrodiol (R07071, EC 3.3.2.9). Catalysed by microsomal epoxide hydrolase: ephx1, ephx5.
* Bromobenzene-2,3-oxide => 2,3-Dihydro-2-S-glutathionyl-3-hydroxy bromobenzene. Bromobenzene-2,3-oxide + Glutathione <=> 2,3-Dihydro-2-S-glutathionyl-3-hydroxy bromobenzene (R07070, EC 2.5.1.18). Catalysed by glutathione S-transferase: 117439153, gstt2, gstt1b, gstm.1, 117452194, gstt1a, 117455323, 117455385, gsta.1, 117460191, mgst3a, mgst3b; glutathione S-transferase kappa 1: 117460910, 117461037.
* Bromobenzene-2,3-oxide => Bromobenzene-2,3-dihydrodiol. Bromobenzene-2,3-oxide + H2O <=> Bromobenzene-2,3-dihydrodiol (R07072, EC 3.3.2.9). Catalysed by microsomal epoxide hydrolase: ephx1, ephx5.
* Benzo[a]pyrene => Benzo[a]pyrene-4,5-oxide + Benzo[a]pyrene-9,10-oxide + Benzo[a]pyrene-7,8-oxide. Benzo[a]pyrene + NADPH + Oxygen + H+ <=> Benzo[a]pyrene-9,10-oxide + NADP+ + H2O (R07079, EC 1.14.14.1). Catalysed by cytochrome P450 family 1 subfamily B1: cyp1b1 (117459262).
* Benzo[a]pyrene-7,8-oxide => Benzo[a]pyrene-7,8-dihydrodiol. Benzo[a]pyrene-7,8-oxide + H2O <=> Benzo[a]pyrene-7,8-dihydrodiol (R07082, EC 3.3.2.9). Catalysed by microsomal epoxide hydrolase: ephx1, ephx5.
* Benzo[a]pyrene-7,8-dihydrodiol => 7,8-Dihydro-7-hydroxy-8-S-glutathionyl-benzo[a]pyrene. Benzo[a]pyrene-7,8-dihydrodiol + Glutathione <=> 7,8-Dihydro-7-hydroxy-8-S-glutathionyl-benzo[a]pyrene + H2O (R07084, EC 2.5.1.18). Catalysed by glutathione S-transferase: 117439153, gstt2, gstt1b, gstm.1, 117452194, gstt1a, 117455323, 117455385, gsta.1, 117460191, mgst3a, mgst3b; glutathione S-transferase kappa 1: 117460910, 117461037.
* Benzo[a]pyrene-7,8-dihydrodiol => Benzo[a]pyrene-7,8-dihydrodiol-9,10-oxide. Benzo[a]pyrene-7,8-dihydrodiol + NADPH + Oxygen + H+ <=> Benzo[a]pyrene-7,8-dihydrodiol-9,10-oxide + NADP+ + H2O (R07085, EC 1.14.14.1). Catalysed by cytochrome P450 family 1 subfamily B1: cyp1b1.
* 9-Hydroxybenzo[a]pyrene => 9-Hydroxybenzo[a]pyrene-4,5-oxide. 9-Hydroxybenzo[a]pyrene + NADPH + Oxygen + H+ <=> 9-Hydroxybenzo[a]pyrene-4,5-oxide + NADP+ + H2O (R07087, EC 1.14.14.1). Catalysed by cytochrome P450 family 1 subfamily B1: cyp1b1.
* Benzo[a]pyrene-4,5-oxide => 4,5-Dihydro-4-hydroxy-5-S-glutathionyl-benzo[a]pyrene. Benzo[a]pyrene-4,5-oxide + Glutathione <=> 4,5-Dihydro-4-hydroxy-5-S-glutathionyl-benzo[a]pyrene (R07083, EC 2.5.1.18). Catalysed by glutathione S-transferase: 117439153, gstt2, gstt1b, gstm.1, 117452194, gstt1a, 117455323, 117455385, gsta.1, 117460191, mgst3a, mgst3b; glutathione S-transferase kappa 1: 117460910, 117461037.
* Benzo[a]pyrene => Benzo[a]pyrene-4,5-oxide + Benzo[a]pyrene-9,10-oxide + Benzo[a]pyrene-7,8-oxide. Benzo[a]pyrene + NADPH + Oxygen + H+ <=> Benzo[a]pyrene-7,8-oxide + NADP+ + H2O (R07080, EC 1.14.14.1). Catalysed by cytochrome P450 family 1 subfamily B1: cyp1b1.
* Benzo[a]pyrene => Benzo[a]pyrene-4,5-oxide + Benzo[a]pyrene-9,10-oxide + Benzo[a]pyrene-7,8-oxide. Benzo[a]pyrene + NADPH + Oxygen + H+ <=> Benzo[a]pyrene-4,5-oxide + NADP+ + H2O (R07081, EC 1.14.14.1). Catalysed by cytochrome P450 family 1 subfamily B1: cyp1b1.
* 2,2-Dichloroacetaldehyde => S-(2,2-Dichloro-1-hydroxy)ethyl glutathione. 2,2-Dichloroacetaldehyde + Glutathione <=> S-(2,2-Dichloro-1-hydroxy)ethyl glutathione (R07091, EC 2.5.1.18). Catalysed by glutathione S-transferase: 117439153, gstt2, gstt1b, gstm.1, 117452194, gstt1a, 117455323, 117455385, gsta.1, 117460191, mgst3a, mgst3b; glutathione S-transferase kappa 1: 117460910, 117461037.
* 1,1-Dichloroethylene epoxide => 2-(S-Glutathionyl)acetyl chloride. 1,1-Dichloroethylene epoxide + Glutathione <=> 2-(S-Glutathionyl)acetyl chloride + Hydrochloric acid (R07092, EC 2.5.1.18). Catalysed by glutathione S-transferase: 117439153, gstt2, gstt1b, gstm.1, 117452194, gstt1a, 117455323, 117455385, gsta.1, 117460191, mgst3a, mgst3b; glutathione S-transferase kappa 1: 117460910, 117461037.
* 2-(S-Glutathionyl)acetyl chloride => 2-(S-Glutathionyl)acetyl glutathione. 2-(S-Glutathionyl)acetyl chloride + Glutathione <=> 2-(S-Glutathionyl)acetyl glutathione + Hydrochloric acid (R07094, EC 2.5.1.18). Catalysed by glutathione S-transferase: 117439153, gstt2, gstt1b, gstm.1, 117452194, gstt1a, 117455323, 117455385, gsta.1, 117460191, mgst3a, mgst3b; glutathione S-transferase kappa 1: 117460910, 117461037.
* Chloroacetyl chloride => S-(2-Chloroacetyl)glutathione. Chloroacetyl chloride + Glutathione <=> S-(2-Chloroacetyl)glutathione + Hydrochloric acid (R07093, EC 2.5.1.18). Catalysed by glutathione S-transferase: 117439153, gstt2, gstt1b, gstm.1, 117452194, gstt1a, 117455323, 117455385, gsta.1, 117460191, mgst3a, mgst3b; glutathione S-transferase kappa 1: 117460910, 117461037.
* Chloral hydrate => Trichloroacetate. Chloral hydrate + NAD+ <=> Trichloroacetate + NADH + H+ (R07104, EC 1.2.1.5). Catalysed by aldehyde dehydrogenase (NAD(P)+): aldh3b1 (117451018), aldh3b4 (117452623).
* Chloral hydrate => Trichloroethanol. Chloral hydrate + NADH + H+ <=> Trichloroethanol + NAD+ + H2O (R07105, EC 1.1.1.1). Catalysed by S-(hydroxymethyl)glutathione dehydrogenase / alcohol dehydrogenase: adh5 (117453570), 117467274, 117467561.
* Trichloroethanol <=> Trichloroethanol glucuronide. Trichloroethanol + UDP-glucuronate <=> Trichloroethanol glucuronide + UDP (R07106, EC 2.4.1.17). Catalysed by glucuronosyltransferase: 117442712, 117443179, 117451950, 117452188, 117452582, ugt5d1 (117458514), ugt5g1 (117463754), 117464527, 117466761.
* Trichloroethene => S-(1,2-Dichlorovinyl)glutathione. Trichloroethene + Glutathione <=> S-(1,2-Dichlorovinyl)glutathione + Hydrochloric acid (R07100, EC 2.5.1.18). Catalysed by glutathione S-transferase: 117439153, gstt2, gstt1b, gstm.1, 117452194, gstt1a, 117455323, 117455385, gsta.1, 117460191, mgst3a, mgst3b; glutathione S-transferase kappa 1: 117460910, 117461037.
* 2-Bromoacetaldehyde => S-(Formylmethyl)glutathione. 2-Bromoacetaldehyde + Glutathione <=> S-(Formylmethyl)glutathione + Hydrobromic acid (R07116, EC 2.5.1.18). Catalysed by glutathione S-transferase: 117439153, gstt2, gstt1b, gstm.1, 117452194, gstt1a, 117455323, 117455385, gsta.1, 117460191, mgst3a, mgst3b; glutathione S-transferase kappa 1: 117460910, 117461037.
* 1,2-Dibromoethane => Glutathione episulfonium ion. 1,2-Dibromoethane + Glutathione + H+ <=> Glutathione episulfonium ion + 2 Hydrobromic acid (R07113, EC 2.5.1.18). Catalysed by glutathione S-transferase: 117439153, gstt2, gstt1b, gstm.1, 117452194, gstt1a, 117455323, 117455385, gsta.1, 117460191, mgst3a, mgst3b; glutathione S-transferase kappa 1: 117460910, 117461037.
* Aflatoxin B1-exo-8,9-epoxide => Aflatoxin B1exo-8,9-epoxide-GSH. Aflatoxin B1-exo-8,9-epoxide + Glutathione <=> Aflatoxin B1exo-8,9-epoxide-GSH (R09409, EC 2.5.1.18). Catalysed by glutathione S-transferase: 117439153, gstt2, gstt1b, gstm.1, 117452194, gstt1a, 117455323, 117455385, gsta.1, 117460191, mgst3a, mgst3b; glutathione S-transferase kappa 1: 117460910, 117461037.
* Aflatoxin B1-exo-8,9-epoxide => Aflatoxin B1 diol. Aflatoxin B1-exo-8,9-epoxide + H2O <=> Aflatoxin B1 diol (R09410, EC 3.3.2.9). Catalysed by microsomal epoxide hydrolase: ephx1, ephx5.
* 7,12-Dimethylbenz[a]anthracene => 1a,11b-Dihydro-4,9-dimethylbenz[a]anthra[3,4-b]oxirene. 7,12-Dimethylbenz[a]anthracene + Oxygen + NADPH + H+ <=> 1a,11b-Dihydro-4,9-dimethylbenz[a]anthra[3,4-b]oxirene + H2O + NADP+ (R09416, EC 1.14.14.1). Catalysed by cytochrome P450 family 1 subfamily B1: cyp1b1.
* 1a,11b-Dihydro-4,9-dimethylbenz[a]anthra[3,4-b]oxirene => trans-3,4-Dihydro-3,4-dihydroxy-7,12-dimethylbenz[a]anthracene. 1a,11b-Dihydro-4,9-dimethylbenz[a]anthra[3,4-b]oxirene + H2O <=> trans-3,4-Dihydro-3,4-dihydroxy-7,12-dimethylbenz[a]anthracene (R09417, EC 3.3.2.9). Catalysed by microsomal epoxide hydrolase: ephx1, ephx5.
* trans-3,4-Dihydro-3,4-dihydroxy-7,12-dimethylbenz[a]anthracene => (1aalpha,2beta,3alpha,11calpha)-1a,2,3,11c-Tetrahydro-6,11-dimethylbenzo[6,7]phenanthro[3,4-b]oxirene-2,3-diol. trans-3,4-Dihydro-3,4-dihydroxy-7,12-dimethylbenz[a]anthracene + Oxygen + NADPH + H+ <=> (1aalpha,2beta,3alpha,11calpha)-1a,2,3,11c-Tetrahydro-6,11-dimethylbenzo[6,7]phenanthro[3,4-b]oxirene-2,3-diol + H2O + NADP+ (R09418, EC 1.14.14.1). Catalysed by cytochrome P450 family 1 subfamily B1: cyp1b1.
* 4-(N-Nitrosomethylamino)-1-(3-pyridyl)-1-butanone => 4-(Methylnitrosamino)-1-(3-pyridyl)-1-butanol. 4-(N-Nitrosomethylamino)-1-(3-pyridyl)-1-butanone + NADPH + H+ <=> 4-(Methylnitrosamino)-1-(3-pyridyl)-1-butanol + NADP+ (R09420, EC 1.1.1.146, 1.1.1.184). Catalysed by carbonyl reductase 1: cbr1 (117443309); corticosteroid 11-beta-dehydrogenase isozyme 1: hsd11b1la (117445588).
* Links 4-(Methylnitrosamino)-1-(3-pyridyl)-1-butanol and 4-(Methylnitrosamino)-1-(3-pyridyl)-1-butanol glucuronide. 4-(Methylnitrosamino)-1-(3-pyridyl)-1-butanol + UDP-glucuronate <=> 4-(Methylnitrosamino)-1-(3-pyridyl)-1-butanol glucuronide + UDP (R09426, EC 2.4.1.17). Catalysed by glucuronosyltransferase: 117442712, 117443179, 117451950, 117452188, 117452582, ugt5d1, ugt5g1, 117464527, 117466761.
* Links 4-(Methylnitrosamino)-1-(3-pyridyl)-1-butanol and NNAL-N-glucuronide. 4-(Methylnitrosamino)-1-(3-pyridyl)-1-butanol + UDP-glucuronate <=> NNAL-N-glucuronide + UDP (R09427, EC 2.4.1.17). Catalysed by glucuronosyltransferase: 117442712, 117443179, 117451950, 117452188, 117452582, ugt5d1, ugt5g1, 117464527, 117466761.
* 7,12-Dimethylbenz[a]anthracene => 7,12-Dimethylbenz[a]anthracene 5,6-oxide. 7,12-Dimethylbenz[a]anthracene + Oxygen + NADPH + H+ <=> 7,12-Dimethylbenz[a]anthracene 5,6-oxide + H2O + NADP+ (R09442, EC 1.14.14.1). Catalysed by cytochrome P450 family 1 subfamily B1: cyp1b1.
* 7,12-Dimethylbenz[a]anthracene 5,6-oxide => trans-5,6-Dihydro-5,6-dihydroxy-7,12-dimethylbenz[a]anthracene. 7,12-Dimethylbenz[a]anthracene 5,6-oxide + H2O <=> trans-5,6-Dihydro-5,6-dihydroxy-7,12-dimethylbenz[a]anthracene (R09443, EC 3.3.2.9). Catalysed by microsomal epoxide hydrolase: ephx1, ephx5.

The pathway described above: Metabolism of xenobiotics by cytochrome P450 - Pseudochaenichthys georgianus (South Georgia icefish)
KEGG pathway pgeo00980
Class: Metabolism > Xenobiotics biodegradation and metabolism
